A KEGG organism pathway
Organism: Blautia parvula (Prokaryotes > Bacteria > Clostridia > Blautia)
Derived from the reference map by orthology, which does not show that the pathway is active here.

## Reaction sequence 1
Step 1: D-Fructose 6-phosphate => D-Glucosamine 6-phosphate. L-Glutamine + D-Fructose 6-phosphate <=> L-Glutamate + D-Glucosamine 6-phosphate (R00768, EC 2.6.1.16). Catalysed by glutamine---fructose-6-phosphate transaminase (isomerizing): glmS (LC508_11480).
Step 2: D-Glucosamine 6-phosphate <=> alpha-D-Glucosamine 1-phosphate. alpha-D-Glucosamine 1-phosphate <=> D-Glucosamine 6-phosphate (R02060, EC 5.4.2.10). Catalysed by phosphoglucosamine mutase: glmM (LC508_11400).
Step 3: alpha-D-Glucosamine 1-phosphate => N-Acetyl-alpha-D-glucosamine 1-phosphate. Acetyl-CoA + alpha-D-Glucosamine 1-phosphate <=> CoA + N-Acetyl-alpha-D-glucosamine 1-phosphate (R05332, EC 2.3.1.157). Catalysed by bifunctional UDP-N-acetylglucosamine pyrophosphorylase / glucosamine-1-phosphate N-acetyltransferase: LC508_01490.
Step 4: N-Acetyl-alpha-D-glucosamine 1-phosphate => UDP-N-acetyl-alpha-D-glucosamine. UTP + N-Acetyl-alpha-D-glucosamine 1-phosphate <=> Diphosphate + UDP-N-acetyl-alpha-D-glucosamine (R00416, EC 2.7.7.23). Catalysed by bifunctional UDP-N-acetylglucosamine pyrophosphorylase / glucosamine-1-phosphate N-acetyltransferase: LC508_01490.
Step 5: UDP-N-acetyl-alpha-D-glucosamine => UDP-N-acetyl-3-(1-carboxyvinyl)-D-glucosamine. Phosphoenolpyruvate + UDP-N-acetyl-alpha-D-glucosamine <=> UDP-N-acetyl-3-(1-carboxyvinyl)-D-glucosamine + Orthophosphate (R00660, EC 2.5.1.7). Catalysed by UDP-N-acetylglucosamine 1-carboxyvinyltransferase: LC508_20600, murA (LC508_27075).
Step 6: UDP-N-acetyl-3-(1-carboxyvinyl)-D-glucosamine => UDP-N-acetylmuramate. UDP-N-acetylmuramate + NAD+ <=> UDP-N-acetyl-3-(1-carboxyvinyl)-D-glucosamine + NADH + H+ (R03191, EC 1.3.1.98). Catalysed by UDP-N-acetylmuramate dehydrogenase: murB (LC508_14290). Alternatively: UDP-N-acetylmuramate + NADP+ <=> UDP-N-acetyl-3-(1-carboxyvinyl)-D-glucosamine + NADPH + H+ (R03192, EC 1.3.1.98). Catalysed by UDP-N-acetylmuramate dehydrogenase: murB.

## Reaction sequence 2
Step 1: alpha-D-Galactose => alpha-D-Galactose 1-phosphate. ATP + alpha-D-Galactose <=> ADP + alpha-D-Galactose 1-phosphate (R01092, EC 2.7.1.6). Catalysed by galactokinase: LC508_02205, LC508_19210, LC508_21635.
Step 2: alpha-D-Galactose 1-phosphate <=> UDP-alpha-D-galactose. UDP-glucose + alpha-D-Galactose 1-phosphate <=> D-Glucose 1-phosphate + UDP-alpha-D-galactose (R00955, EC 2.7.7.12). Catalysed by UDPglucose--hexose-1-phosphate uridylyltransferase: galT (LC508_02210).

## Reaction sequence 3
Step 1: UDP-glucose <=> UDP-alpha-D-galactose (R00291, EC 5.1.3.2). Catalysed by UDP-glucose 4-epimerase: galE (LC508_24830).
Step 2: UDP-alpha-D-galactose <=> UDP-alpha-D-galactofuranose (R00505, EC 5.4.99.9). Catalysed by UDP-galactopyranose mutase: glf (LC508_26790).

## Reaction sequence 4 (genes listed for only part of it)
Step 1: alpha-D-Glucose => alpha-D-Glucose 6-phosphate. ATP + alpha-D-Glucose <=> ADP + alpha-D-Glucose 6-phosphate (R01786, EC 2.7.1.2). Catalysed by glucokinase: LC508_23775, LC508_24855, LC508_27640.
Step 2: alpha-D-Glucose 6-phosphate <=> D-Glucose 1-phosphate. D-Glucose 1-phosphate <=> alpha-D-Glucose 6-phosphate (R00959, EC 5.4.2.2). Catalysed by phosphoglucomutase: LC508_11155; phosphomannomutase / phosphoglucomutase: LC508_06770.
Step 3: D-Glucose 1-phosphate <=> UDP-glucose. Reaction R00289. No gene is listed for this step.

## Further reactions
* UDP-glucose => UDP-glucuronate. UDP-glucose + H2O + 2 NAD+ <=> UDP-glucuronate + 2 NADH + 2 H+ (R00286, EC 1.1.1.22). Catalysed by UDPglucose 6-dehydrogenase: LC508_15855.
* D-Mannose 6-phosphate <=> D-Mannose 1-phosphate (R01818, EC 5.4.2.8). Catalysed by phosphomannomutase / phosphoglucomutase: LC508_06770.
* D-Glucosamine 6-phosphate => D-Fructose 6-phosphate. D-Glucosamine 6-phosphate + H2O <=> D-Fructose 6-phosphate + Ammonia (R00765, EC 3.5.99.6). Catalysed by glucosamine-6-phosphate deaminase: nagB (LC508_19445), nagB (LC508_24810).
* N-Acetyl-D-mannosamine 6-phosphate <=> N-Acetyl-D-glucosamine 6-phosphate. N-Acetyl-D-glucosamine 6-phosphate <=> N-Acetyl-D-mannosamine 6-phosphate (R02087, EC 5.1.3.9). Catalysed by N-acylglucosamine-6-phosphate 2-epimerase: LC508_19515.
* N-Acetyl-D-glucosamine 6-phosphate => D-Glucosamine 6-phosphate. N-Acetyl-D-glucosamine 6-phosphate + H2O <=> D-Glucosamine 6-phosphate + Acetate (R02059, EC 3.5.1.25). Catalysed by N-acetylglucosamine-6-phosphate deacetylase: nagA (LC508_19520).
* Chitobiose => N-Acetyl-D-glucosamine. Chitobiose + H2O <=> 2 N-Acetyl-D-glucosamine (R00022, EC 3.2.1.52). Catalysed by beta-N-acetylhexosaminidase: LC508_16850, LC508_27600; hexosaminidase: LC508_00660.
* Chitobiose => N-Acetyl-D-glucosamine + N-Acetyl-alpha-D-glucosamine 1-phosphate. Chitobiose + Orthophosphate <=> N-Acetyl-D-glucosamine + N-Acetyl-alpha-D-glucosamine 1-phosphate (R09942, EC 2.4.1.280). Catalysed by N,N'-diacetylchitobiose phosphorylase: LC508_09505.
* alpha-D-Glucose 6-phosphate <=> beta-D-Fructose 6-phosphate (R02740, EC 5.3.1.9). Catalysed by glucose-6-phosphate isomerase: LC508_19050, LC508_22150.
* alpha-D-Glucose 6-phosphate <=> D-Fructose 6-phosphate (R13199, EC 5.3.1.9). Catalysed by glucose-6-phosphate isomerase: LC508_19050, LC508_22150.
* D-Glucose 1-phosphate <=> ADP-glucose. ATP + D-Glucose 1-phosphate <=> Diphosphate + ADP-glucose (R00948, EC 2.7.7.27). Catalysed by glucose-1-phosphate adenylyltransferase: glgD (LC508_15565), LC508_15570.
* D-Glucose 1-phosphate => dTDP-glucose. dTTP + D-Glucose 1-phosphate <=> Diphosphate + dTDP-glucose (R02328, EC 2.7.7.24). Catalysed by glucose-1-phosphate thymidylyltransferase: LC508_02460, rfbA (LC508_02635), rfbA (LC508_15905).
* 1,4-beta-D-Xylan => D-Xylose. D-Xylose + 1,4-beta-D-Xylan <=> 1,4-beta-D-Xylan + H2O (R01433, EC 3.2.1.37). Catalysed by xylan 1,4-beta-xylosidase: LC508_04625, LC508_12010, LC508_23165.
* UDP-L-arabinose <=> UDP-L-arabinofuranose (R09009, EC 5.4.99.9). Catalysed by UDP-galactopyranose mutase: glf.
* Arabinan => L-Arabinose. Arabinan + H2O <=> Arabinan + L-Arabinose (R01762, EC 3.2.1.55). Catalysed by alpha-L-arabinofuranosidase: LC508_00455, LC508_07700, LC508_11605, LC508_12005, LC508_14675, LC508_14960, LC508_18130, LC508_27165.
* D-Fructose => D-Fructose 6-phosphate. ATP + D-Fructose <=> ADP + D-Fructose 6-phosphate (R00760, EC 2.7.1.4). Catalysed by fructokinase: LC508_23710.

This pathway is Amino sugar and nucleotide sugar metabolism - Blautia parvula.
KEGG pathway blar00520
Class: Metabolism > Glycan biosynthesis and metabolism

## Modules complete in this genome
* UDP-Gal biosynthesis, Gal => UDP-Gal (M00554)
* UDP-GlcNAc biosynthesis, prokaryotes, Fru-6P => UDP-GlcNAc (M00909)
* UDP-MurNAc biosynthesis, Fru-6P => UDP-MurNAc (M00995)
* UDP-Galf biosynthesis, UDP-Glc => UDP-Galf (M01004)
